Organism: Homo sapiens

Predicted complexes listed under this subunit:
REG1A, [this subunit] [hu.MAP, hu.MAP2, hu.MAP3]

Subunit: REG1B